One subsystem of Haecon_GEMv03_fromWorm (haecon-GEM), a genome-scale metabolic model of Haemonchus contortus: 50 reactions and 8 genes.

1. MAR03053
   12,15,18,21-tetracosatetraenoyl-CoA + 11 CoA + 7 FAD + 11 H2O + 11 NAD+ => 12 acetyl-CoA + 7 FADH2 + 11 H+ + 11 NADH  (peroxisome)

2. MAR03054
   (9Z,12Z,15Z,18Z,21Z)-tetracosapentaenoyl-CoA + 11 CoA + 6 FAD + 11 H2O + 11 NAD+ => 12 acetyl-CoA + 6 FADH2 + 11 H+ + 11 NADH  (peroxisome)

3. MAR03055
   (9Z,12Z,15Z,18Z)-tetracosatetraenoyl-CoA + 11 CoA + 11 FAD + 11 H2O + 11 NAD+ => 12 acetyl-CoA + 11 FADH2 + 3 H+ + 11 NADH  (peroxisome)

4. MAR03057, EC 1.3.3.6
   FAD + hexacosanoyl-CoA => (2E)-hexacosenoyl-CoA + FADH2  (peroxisome)
   Genes: V3C99_007326 or V3C99_009513 or V3C99_009514
   Evidence: PMID 7876265, 17458872

5. MAR03058, EC 4.2.1.17
   (2E)-hexacosenoyl-CoA + H2O => 3-hydroxyhexacosanoyl-CoA  (peroxisome)
   Genes: V3C99_005832 and V3C99_013502 and V3C99_013974
   Evidence: PMID 16385454, 8902629, 9089413

6. MAR03059, EC 1.1.1.35, 1.1.1.211
   3-hydroxyhexacosanoyl-CoA + NAD+ => 3-oxohexacosanoyl-CoA + H+ + NADH  (peroxisome)
   Genes: V3C99_011642 and V3C99_013974
   Evidence: PMID 16385454, 8902629, 9089413

7. MAR03060, EC 2.3.1.16
   3-oxohexacosanoyl-CoA + CoA => acetyl-CoA + tetracosanoyl-CoA  (peroxisome)
   Genes: V3C99_015297
   Evidence: PMID 1679347

8. MAR03062, EC 1.3.3.6
   FAD + tetracosanoyl-CoA => (2E)-tetracosenoyl-CoA + FADH2  (peroxisome)
   Genes: V3C99_007326 or V3C99_009513 or V3C99_009514

9. MAR03063, EC 4.2.1.17
   (2E)-tetracosenoyl-CoA + H2O => 3-hydroxytetracosanoyl-CoA  (peroxisome)
   Genes: V3C99_005832 and V3C99_013502 and V3C99_013974

10. MAR03064, EC 1.1.1.35, 1.1.1.211
   3-hydroxytetracosanoyl-CoA + NAD+ => 3-oxotetracosanoyl-CoA + H+ + NADH  (peroxisome)
   Genes: V3C99_011642 and V3C99_013974

11. MAR03065, EC 2.3.1.16
   3-oxotetracosanoyl-CoA + CoA => acetyl-CoA + docosanoyl-CoA  (peroxisome)
   Genes: V3C99_015297

12. MAR03066, EC 1.3.3.6
   docosanoyl-CoA + FAD => (2E)-docosenoyl-CoA + FADH2  (peroxisome)
   Genes: V3C99_007326 or V3C99_009513 or V3C99_009514

13. MAR03067, EC 4.2.1.17
   (2E)-docosenoyl-CoA + H2O => 3-hydroxydocosanoyl-CoA  (peroxisome)
   Genes: V3C99_005832 and V3C99_013502 and V3C99_013974

14. MAR03068, EC 1.1.1.35, 1.1.1.211
   3-hydroxydocosanoyl-CoA + NAD+ => 3-oxodocosanoyl-CoA + H+ + NADH  (peroxisome)
   Genes: V3C99_011642 and V3C99_013974

15. MAR03069, EC 2.3.1.16
   3-oxodocosanoyl-CoA + CoA => acetyl-CoA + eicosanoyl-CoA  (peroxisome)
   Genes: V3C99_015297

16. MAR03070, EC 1.3.3.6
   eicosanoyl-CoA + FAD => (2E)-eicosenoyl-CoA + FADH2  (peroxisome)
   Genes: V3C99_007326 or V3C99_009513 or V3C99_009514

17. MAR03071, EC 4.2.1.17
   (2E)-eicosenoyl-CoA + H2O => 3-hydroxyeicosanoyl-CoA  (peroxisome)
   Genes: V3C99_005832 and V3C99_013502 and V3C99_013974

18. MAR03072, EC 1.1.1.35, 1.1.1.211
   3-hydroxyeicosanoyl-CoA + NAD+ => 3-oxoeicosanoyl-CoA + H+ + NADH  (peroxisome)
   Genes: V3C99_011642 and V3C99_013974

19. MAR03073, EC 2.3.1.16
   3-oxoeicosanoyl-CoA + CoA => acetyl-CoA + stearoyl-CoA  (peroxisome)
   Genes: V3C99_015297

20. MAR03074, EC 1.3.3.6
   FAD + stearoyl-CoA => (2E)-octadecenoyl-CoA + FADH2  (peroxisome)
   Genes: V3C99_007326 or V3C99_009513 or V3C99_009514

21. MAR03075, EC 4.2.1.17
   (2E)-octadecenoyl-CoA + H2O => 3-hydroxyoctadecanoyl-CoA  (peroxisome)
   Genes: V3C99_005832 and V3C99_013502 and V3C99_013974

22. MAR03076, EC 1.1.1.35, 1.1.1.211
   3-hydroxyoctadecanoyl-CoA + NAD+ => 3-oxooctadecanoyl-CoA + H+ + NADH  (peroxisome)
   Genes: V3C99_011642 and V3C99_013974

23. MAR03077, EC 2.3.1.16
   3-oxooctadecanoyl-CoA + CoA => acetyl-CoA + palmitoyl-CoA  (peroxisome)
   Genes: V3C99_015297

24. MAR03078, EC 1.3.3.6
   FAD + palmitoyl-CoA => (2E)-hexadecenoyl-CoA + FADH2  (peroxisome)
   Genes: V3C99_007326 or V3C99_009513 or V3C99_009514
   Evidence: PMID 17603022, 6240978, 7876265

25. (S)-3-Hydroxyhexadecanoyl-CoA hydro-lyase, EC 4.2.1.17
   (2E)-hexadecenoyl-CoA + H2O => (S)-3-hydroxyhexadecanoyl-CoA  (peroxisome)
   Genes: V3C99_005832 and V3C99_013502 and V3C99_013974
   Evidence: PMID 8012501, 8188243

26. (S)-3-Hydroxyhexadecanoyl-CoA:NAD+ oxidoreductase, EC 1.1.1.35, 1.1.1.211
   (S)-3-hydroxyhexadecanoyl-CoA + NAD+ => 3-oxopalmitoyl-CoA + H+ + NADH  (peroxisome)
   Genes: V3C99_011642 and V3C99_013974
   Evidence: PMID 10231530, 10329704, 1550553, 1651711, 7150615, 8188243, 8687463, 9553139

27. myristoyl-CoA:acetylCoA C-myristoyltransferase, EC 2.3.1.16
   3-oxopalmitoyl-CoA + CoA => acetyl-CoA + myristoyl-CoA  (peroxisome)
   Genes: V3C99_015297
   Evidence: PMID 10706581, 1121274, 1679347, 3194209, 6378901, 8241273

28. MAR03082, EC 1.3.3.6
   FAD + myristoyl-CoA => (2E)-tetradecenoyl-CoA + FADH2  (peroxisome)
   Genes: V3C99_007326 or V3C99_009513 or V3C99_009514
   Evidence: PMID 17603022, 6240978, 7876265

29. (S)-3-Hydroxytetradecanoyl-CoA hydro-lyase, EC 4.2.1.17
   (2E)-tetradecenoyl-CoA + H2O => (S)-3-hydroxytetradecanoyl-CoA  (peroxisome)
   Genes: V3C99_005832 and V3C99_013502 and V3C99_013974
   Evidence: PMID 8012501, 8188243

30. (S)-3-Hydroxytetradecanoyl-CoA:NAD+ oxidoreductase, EC 1.1.1.35, 1.1.1.211
   (S)-3-hydroxytetradecanoyl-CoA + NAD+ => 3-oxotetradecanoyl-CoA + H+ + NADH  (peroxisome)
   Genes: V3C99_011642 and V3C99_013974
   Evidence: PMID 10231530, 10329704, 1550553, 1651711, 7150615, 8188243, 8687463, 9553139

31. Lauroyl-CoA:acetyl-CoA C-acyltransferase, EC 2.3.1.16
   3-oxotetradecanoyl-CoA + CoA => acetyl-CoA + lauroyl-CoA  (peroxisome)
   Genes: V3C99_015297
   Evidence: PMID 1121274, 1679347, 3194209, 6378901, 8241273

32. MAR03086, EC 1.3.3.6
   FAD + lauroyl-CoA => (2E)-dodecenoyl-CoA + FADH2  (peroxisome)
   Genes: V3C99_007326 or V3C99_009513 or V3C99_009514
   Evidence: PMID 17603022, 6240978, 7876265

33. (S)-3-Hydroxydodecanoyl-CoA hydro-lyase, EC 4.2.1.17
   (2E)-dodecenoyl-CoA + H2O => (S)-3-hydroxydodecanoyl-CoA  (peroxisome)
   Genes: V3C99_005832 and V3C99_013502 and V3C99_013974
   Evidence: PMID 8012501, 8188243

34. (S)-3-hydroxydodecanoyl-CoA:NAD+ oxidoreductase, EC 1.1.1.35, 1.1.1.211
   (S)-3-hydroxydodecanoyl-CoA + NAD+ => 3-oxododecanoyl-CoA + H+ + NADH  (peroxisome)
   Genes: V3C99_011642 and V3C99_013974
   Evidence: PMID 10231530, 10329704, 1550553, 1651711, 7150615, 8188243, 8687463, 9553139

35. Decanoyl-CoA:acetyl-CoA C-acyltransferase, EC 2.3.1.16
   3-oxododecanoyl-CoA + CoA => acetyl-CoA + decanoyl-CoA  (peroxisome)
   Genes: V3C99_015297
   Evidence: PMID 1121274, 1679347, 3194209, 6378901, 8241273

36. MAR03090, EC 1.3.3.6
   decanoyl-CoA + FAD => (2E)-decenoyl-CoA + FADH2  (peroxisome)
   Genes: V3C99_007326 or V3C99_009513 or V3C99_009514
   Evidence: PMID 17603022, 6240978, 7876265

37. (S)-Hydroxydecanoyl-CoA hydro-lyase, EC 4.2.1.17
   (2E)-decenoyl-CoA + H2O => (S)-hydroxydecanoyl-CoA  (peroxisome)
   Genes: V3C99_005832 and V3C99_013502 and V3C99_013974
   Evidence: PMID 8012501, 8188243

38. (S)-hydroxydecanoyl-CoA:NAD+ oxidoreductase, EC 1.1.1.35, 1.1.1.211
   (S)-hydroxydecanoyl-CoA + NAD+ => 3-oxodecanoyl-CoA + H+ + NADH  (peroxisome)
   Genes: V3C99_011642 and V3C99_013974
   Evidence: PMID 10231530, 10329704, 1550553, 1651711, 7150615, 8188243, 8687463, 9553139

39. Octanoyl-CoA:acetyl-CoA C-acyltransferase, EC 2.3.1.16
   3-oxodecanoyl-CoA + CoA => acetyl-CoA + octanoyl-CoA  (peroxisome)
   Genes: V3C99_015297
   Evidence: PMID 1121274, 1679347, 3194209, 6378901, 8241273

40. MAR03094, EC 1.3.3.6
   FAD + octanoyl-CoA => (2E)-octenoyl-CoA + FADH2  (peroxisome)
   Genes: V3C99_007326 or V3C99_009513 or V3C99_009514
   Evidence: PMID 13295225, 3597357

41. (S)-Hydroxyoctanoyl-CoA hydro-lyase, EC 4.2.1.17
   (2E)-octenoyl-CoA + H2O => (S)-hydroxyoctanoyl-CoA  (peroxisome)
   Genes: V3C99_005832 and V3C99_013502 and V3C99_013974
   Evidence: PMID 8012501, 8188243, 13295248

42. (S)-hydroxyoctanoyl-CoA:NAD+ oxidoreductase, EC 1.1.1.35, 1.1.1.211
   (S)-hydroxyoctanoyl-CoA + NAD+ => 3-oxooctanoyl-CoA + H+ + NADH  (peroxisome)
   Genes: V3C99_011642 and V3C99_013974
   Evidence: PMID 10231530, 10329704, 1550553, 1651711, 7150615, 8188243, 8687463, 9553139

43. Hexanoyl-CoA:acetyl-CoA C-acyltransferase, EC 2.3.1.16
   3-oxooctanoyl-CoA + CoA => acetyl-CoA + hexanoyl-CoA  (peroxisome)
   Genes: V3C99_015297
   Evidence: PMID 1121274, 1679347, 3194209, 6378901, 8241273, 1550553

44. MAR03098, EC 1.3.3.6
   FAD + hexanoyl-CoA => (2E)-hexenoyl-CoA + FADH2  (peroxisome)
   Genes: V3C99_007326 or V3C99_009513 or V3C99_009514
   Evidence: PMID 13295225, 3597357

45. (S)-Hydroxyhexanoyl-CoA hydro-lyase, EC 4.2.1.17
   (2E)-hexenoyl-CoA + H2O => (S)-hydroxyhexanoyl-CoA  (peroxisome)
   Genes: V3C99_005832 and V3C99_013502 and V3C99_013974
   Evidence: PMID 8012501, 8188243, 13295248

46. (S)-hydroxyhexanoyl-CoA:NAD+ oxidoreductase, EC 1.1.1.35, 1.1.1.211
   (S)-hydroxyhexanoyl-CoA + NAD+ => 3-oxohexanoyl-CoA + H+ + NADH  (peroxisome)
   Genes: V3C99_011642 and V3C99_013974
   Evidence: PMID 10231530, 10329704, 1550553, 1651711, 7150615, 8188243, 8687463, 9553139

47. butanoyl-CoA:acetyl-CoA C-butanoyltransferase, EC 2.3.1.16
   3-oxohexanoyl-CoA + CoA => acetyl-CoA + butyryl-CoA  (peroxisome)
   Genes: V3C99_015297
   Evidence: PMID 10806397, 1121274, 1679347, 1735445, 1979337, 2048733, 3194209, 6378901, 8241273, 1550553

48. MAR03102, EC 1.3.3.6
   butyryl-CoA + FAD => crotonyl-CoA + FADH2  (peroxisome)
   Genes: V3C99_007326 or V3C99_009513 or V3C99_009514
   Evidence: PMID 13295225, 3597357

49. (S)-3-hydroxybutanoyl-CoA hydro-lyase, EC 4.2.1.17
   crotonyl-CoA + H2O => (S)-3-hydroxybutyryl-CoA  (peroxisome)
   Genes: V3C99_005832 and V3C99_013502 and V3C99_013974
   Evidence: PMID 1735445, 8012501, 8188243, 13295248

50. (S)-3-Hydroxybutanoyl-CoA:NAD+ oxidoreductase, EC 1.1.1.35, 1.1.1.211
   (S)-3-hydroxybutyryl-CoA + NAD+ => acetoacetyl-CoA + H+ + NADH  (peroxisome)
   Genes: V3C99_011642 and V3C99_013974
   Evidence: PMID 10231530, 10329704, 1651711, 1735445, 6773478, 7150615, 8188243, 8687463, 9553139

Genes: V3C99_007326, V3C99_009513, V3C99_009514, V3C99_005832, V3C99_013502, V3C99_013974, V3C99_011642, V3C99_015297

Subsystem: Beta oxidation of even-chain fatty acids (peroxisomal)